EMBL GEMs Rickettsia asembonensis NMRCii: Pyrimidine metabolism
Organism: Rickettsia asembonensis NMRCii
3 reactions and 2 genes.
The model file names no subsystems; reactions are grouped by the subsystem or pathway that their identifiers have in BiGG, VMH, KEGG or MetaCyc, so a group may be only a fragment of its pathway.

1. DCMP deaminase (DCMPDA), EC 3.5.4.12
   DCMP + H+ + H2O <=> DUMP + Ammonium  (cytosol)

2. Thymidylate synthase (FAD dependent) (TMDS3), EC 2.1.1.148
   DUMP + H+ + 5,10-Methylenetetrahydrofolate + Nicotinamide adenine dinucleotide phosphate - reduced => DTMP + Nicotinamide adenine dinucleotide phosphate + 5,6,7,8-Tetrahydrofolate  (cytosol)
   Genes: WP_041079376.1

3. DCTP deaminase (DCTPD2), EC 3.5.4.13
   CTP + H+ + H2O => Ammonium + UTP  (cytosol)
   Genes: WP_010420471.1

Genes: WP_010420471.1, WP_041079376.1